Organism: Ahrensia marina. Proteins placed by automatic annotation (unreviewed entries).

Sub-pathway: D-ribose 5-phosphate from D-ribulose 5-phosphate (non-oxidative stage)
Step 1 of 1: ribose-5-phosphate isomerase (EC 5.3.1.6). Genes: rpiA (SU32_11005, A0A0N0VLL4)
  aldehydo-D-ribose 5-phosphate = D-ribulose 5-phosphate [RHEA:14657]

Sub-pathway: D-glyceraldehyde 3-phosphate and beta-D-fructose 6-phosphate from D-ribose 5-phosphate and D-xylulose 5-phosphate (non-oxidative stage)
Step 2 of 3: transaldolase (EC 2.2.1.2). Genes: tal (SU32_11965, A0A0M9GLM7)
  D-sedoheptulose 7-phosphate + D-glyceraldehyde 3-phosphate = D-erythrose 4-phosphate + beta-D-fructose 6-phosphate [RHEA:17053]

Sub-pathway: D-ribulose 5-phosphate from D-glucose 6-phosphate (oxidative stage)
Step 1 of 3: glucose-6-phosphate dehydrogenase (NADP(+)) (EC 1.1.1.49); glucose-6-phosphate dehydrogenase [NAD(P)(+)] (EC 1.1.1.363). Genes: zwf (SU32_01710, A0A0N0E8L5)
  D-glucose 6-phosphate + NADP(+) = 6-phospho-D-glucono-1,5-lactone + NADPH + H(+) [RHEA:15841]
Step 2 of 3: 6-phosphogluconolactonase (EC 3.1.1.31). Genes: pgl (SU32_01715, A0A0N0VM54)
  6-phospho-D-glucono-1,5-lactone + H2O = 6-phospho-D-gluconate + H(+) [RHEA:12556]
Step 3 of 3: phosphogluconate dehydrogenase (NADP(+)-dependent, decarboxylating) (EC 1.1.1.44). Genes: SU32_02230 (A0A0M9GPU6)
  6-phospho-D-gluconate + NADP(+) = D-ribulose 5-phosphate + CO2 + NADPH [RHEA:10116]

Pathway: pentose phosphate pathway (carbohydrate degradation) in Ahrensia marina.
